One subsystem of AGORA2 Reyranella soli NBRC 108950, a genome-scale metabolic model of Reyranella soli NBRC 108950, version 2.01: 20 reactions and 22 genes.

- Citrate <-> cis-Aconitate + H2O in the cytosol. aconitase (half-reaction A, Citrate hydro-lyase) (EC 4.2.1.3), encoded by Reyranella_soli_NBRC_108950__.RAST.CDS.6732 and unknown gene.
- cis-Aconitate + H2O <-> Isocitrate in the cytosol. aconitase (half-reaction B, Isocitrate hydro-lyase) (EC 4.2.1.3), encoded by Reyranella_soli_NBRC_108950__.RAST.CDS.6732 and unknown gene.
- Citrate + CoA + H+ <-> Acetyl-CoA + H2O + Oxaloacetate in the cytosol. Oxaloacetate synthase, reversible (EC 2.3.3.1, 2.3.3.3, 4.1.3.7), encoded by Reyranella_soli_NBRC_108950__.RAST.CDS.9563 or Reyranella_soli_NBRC_108950__.RAST.CDS.2215 or Reyranella_soli_NBRC_108950__.RAST.CDS.1299 or Reyranella_soli_NBRC_108950__.RAST.CDS.2088 or Reyranella_soli_NBRC_108950__.RAST.CDS.1298.
- L-malate + NAD+ <-> H+ + NADH + Oxaloacetate in the cytosol. Malate Dehydrogenase (EC 1.1.1.299, 1.1.1.37), encoded by Reyranella_soli_NBRC_108950__.RAST.CDS.7247.
- ATP + Oxaloacetate -> ADP + CO2 + Phosphoenolpyruvate in the cytosol. phosphoenolpyruvate carboxykinase (EC 4.1.1.49), encoded by Reyranella_soli_NBRC_108950__.RAST.CDS.9778.
- FADH2 + Ubiquinone-8 <-> FAD + Ubiquinol-8 in the cytosol. succinate dehyrdogenase (EC 1.3.99.1), encoded by (Reyranella_soli_NBRC_108950__.RAST.CDS.8112 and Reyranella_soli_NBRC_108950__.RAST.CDS.8113) or Reyranella_soli_NBRC_108950__.RAST.CDS.8115 or Reyranella_soli_NBRC_108950__.RAST.CDS.8114.
- 3-Carboxy-1-hydroxypropyl-ThPP + lipoamide <-> S-Succinyldihydrolipoamide + Thiamine diphosphate in the cytosol. 3-Carboxy-1-hydroxypropyl-ThPP:lipoamide (EC 1.2.4.2), encoded by Reyranella_soli_NBRC_108950__.RAST.CDS.7244.
- 2-Oxoglutarate + H+ + Thiamine diphosphate -> 3-Carboxy-1-hydroxypropyl-ThPP + CO2 in the cytosol. 2-oxoglutarate dehydrogenase (EC 1.2.4.2), encoded by Reyranella_soli_NBRC_108950__.RAST.CDS.7244.
- Fumarate + Menaquinol 8 -> Menaquinone 8 + Succinate in the cytosol. fumarate reductase (EC 1.3.99.1), encoded by Reyranella_soli_NBRC_108950__.RAST.CDS.8113 or (Reyranella_soli_NBRC_108950__.RAST.CDS.8114 and unknown genes and Reyranella_soli_NBRC_108950__.RAST.CDS.1507 and unknown gene and Reyranella_soli_NBRC_108950__.RAST.CDS.8115) or (Reyranella_soli_NBRC_108950__.RAST.CDS.8112 and Reyranella_soli_NBRC_108950__.RAST.CDS.8113).
- L-malate + Menaquinone 8 -> Menaquinol 8 + Oxaloacetate in the cytosol. Malate dehydrogenase (menaquinone 8 as acceptor) (EC 1.1.5.4), encoded by Reyranella_soli_NBRC_108950__.RAST.CDS.9739.
- FAD + Succinate <-> FADH2 + Fumarate in the cytosol. succinate dehydrogenase (EC 1.3.5.2), encoded by Reyranella_soli_NBRC_108950__.RAST.CDS.8115 or Reyranella_soli_NBRC_108950__.RAST.CDS.8114 or (unknown gene and Reyranella_soli_NBRC_108950__.RAST.CDS.8113 and Reyranella_soli_NBRC_108950__.RAST.CDS.8112) or Reyranella_soli_NBRC_108950__.RAST.CDS.1507.
- 2-Demethylmenaquinol 8 + Fumarate -> 2-Demethylmenaquinone 8 + Succinate in the cytosol. fumarate reductase (EC 1.3.99.1), encoded by Reyranella_soli_NBRC_108950__.RAST.CDS.8113 or (Reyranella_soli_NBRC_108950__.RAST.CDS.8114 and unknown genes and Reyranella_soli_NBRC_108950__.RAST.CDS.1507 and unknown gene and Reyranella_soli_NBRC_108950__.RAST.CDS.8115) or (Reyranella_soli_NBRC_108950__.RAST.CDS.8113 and Reyranella_soli_NBRC_108950__.RAST.CDS.8112).
- Ubiquinone-8 + Succinate -> Fumarate + Ubiquinol-8 in the cytosol. succinate dehydrogenase (irreversible) (EC 1.3.5.2), encoded by Reyranella_soli_NBRC_108950__.RAST.CDS.8113 or (Reyranella_soli_NBRC_108950__.RAST.CDS.1507 and unknown genes and Reyranella_soli_NBRC_108950__.RAST.CDS.8114 and Reyranella_soli_NBRC_108950__.RAST.CDS.8115 and unknown gene) or (Reyranella_soli_NBRC_108950__.RAST.CDS.8113 and Reyranella_soli_NBRC_108950__.RAST.CDS.8112).
- Fumarate + Ubiquinol-8 -> Ubiquinone-8 + Succinate in the cytosol. fumarate reductase (EC 1.3.99.1), no gene assigned.
- ATP + CoA + Succinate <-> ADP + phosphate + Succinyl-CoA in the cytosol. succinyl-CoA synthetase (ADP-forming) (EC 6.2.1.5), encoded by Reyranella_soli_NBRC_108950__.RAST.CDS.7245 and Reyranella_soli_NBRC_108950__.RAST.CDS.7246.
- CO2 + Reduced ferredoxin + Succinyl-CoA <-> 2-Oxoglutarate + CoA + Oxidized ferredoxin + H+ in the cytosol. 2-oxoglutarate synthase (rev) (EC 1.2.7.3), encoded by Reyranella_soli_NBRC_108950__.RAST.CDS.6025 or Reyranella_soli_NBRC_108950__.RAST.CDS.6024.
- dihydrolipoamide + Succinyl-CoA -> S-Succinyldihydrolipoamide + CoA in the cytosol. succinyl-CoA:enzyme N6-(dihydrolipoyl)lysine S-succinyltransferase, irreversible, encoded by Reyranella_soli_NBRC_108950__.RAST.CDS.7243.
- Fumarate + H2O <-> L-malate in the cytosol. Fumarase (EC 4.2.1.2), encoded by Reyranella_soli_NBRC_108950__.RAST.CDS.4402 or Reyranella_soli_NBRC_108950__.RAST.CDS.9309.
- FAD + L-malate -> FADH2 + Oxaloacetate in the cytosol. (S)-Malate:FAD oxidoreductase, irreversible, encoded by Reyranella_soli_NBRC_108950__.RAST.CDS.9739.
- L-malate + Ubiquinone-8 -> Oxaloacetate + Ubiquinol-8 in the cytosol. Malate dehydrogenase (ubiquinone 8 as acceptor) (EC 1.1.5.4), encoded by Reyranella_soli_NBRC_108950__.RAST.CDS.9739.

Subsystem: Citric acid cycle